AGORA2 Paenibacillus senegalimassiliensis CCUG 69869: Pyrimidine catabolism
Organism: Paenibacillus senegalimassiliensis CCUG 69869
14 reactions and 8 genes.
Reactions are grouped by the subsystem they have in other AGORA2 strains.

1. ATP:2-deoxy-5-hydroxymethylcytidine-5-diphosphate phosphotransferase (2DOHMC5DPT)
   2-Deoxy-5-hydroxymethylcytidine-5-diphosphate + ATP <-> 2-Deoxy-5-hydroxymethylcytidine-5-triphosphate + ADP  (cytoplasm)
   Genes: BN3279_RS17605

2. dCMP deaminase irreversible (DCMPDAi)
   dCMP + H2O + H+ -> dUMP + Ammonium  (cytoplasm)
   Genes: BN3279_RS15555

3. 5-Nucleotidase (dUMP) (NTD1), EC 3.1.3.5, 3.1.3.89
   dUMP + H2O -> Deoxyuridine + phosphate  (cytoplasm)
   Genes: BN3279_RS14595
   Rhea 29358; KEGG R02102; MetaNetX MNXR102028

4. DUTP Diphosphatase (DUTPDP), EC 3.6.1.-, 3.6.1.23, 3.6.1.9
   dUTP + H2O -> dUMP + H+ + Diphosphate  (cytoplasm)
   Genes: BN3279_RS20395
   Rhea 10251; KEGG R02100; MetaNetX MNXR97822

5. 5-Nucleotidase (dCMP) (NTD3), EC 3.1.3.5, 3.1.3.89
   dCMP + H2O -> Deoxycytidine + phosphate  (cytoplasm)
   Genes: BN3279_RS18225 or BN3279_RS14595
   Rhea 29366; KEGG R01664; MetaNetX MNXR102033

6. Deoxycytidine Deaminase (DCYTD), EC 3.5.4.5
   Deoxycytidine + H2O + H+ -> Deoxyuridine + Ammonium  (cytoplasm)
   Genes: BN3279_RS15760
   Rhea 13436; KEGG R02485; MetaNetX MNXR97207

7. 5-Nucleotidase (CMP) (NTD4), EC 3.1.3.5, 3.1.3.91
   CMP + H2O -> Cytidine + phosphate  (cytoplasm)
   Genes: BN3279_RS14595
   Rhea 29370; KEGG R00511; MetaNetX MNXR102034

8. Cytidine Deaminase (CYTD), EC 3.5.4.5
   Cytidine + H2O + H+ -> Ammonium + Uridine  (cytoplasm)
   Genes: BN3279_RS15760
   Rhea 16072; KEGG R01878; MetaNetX MNXR97039

9. Pyrimidine-Nucleoside Phosphorylase (Uracil) (PYNP2r), EC 2.4.2.2, 2.4.2.3
   phosphate + Uridine <-> alpha-D-Ribose 1-phosphate + uracil  (cytoplasm)
   Genes: BN3279_RS17300
   Rhea 24391; KEGG R01876; MetaNetX MNXR103377

10. pyrimidine nucleoside phosphorylase cytosine (PYNP1r), EC 2.4.2.2
   cytosine + alpha-D-Ribose 1-phosphate <-> Cytidine + phosphate  (cytoplasm)
   Genes: BN3279_RS17300
   MetaNetX MNXR4547

11. 5-Nucleotidase (dTMP) (NTD5), EC 3.1.3.35, 3.1.3.5, 3.1.3.89
   dTMP + H2O -> phosphate + Thymidine  (cytoplasm)
   Genes: BN3279_RS14595
   Rhea 11083; KEGG R01569; MetaNetX MNXR102035

12. Thymidine Phosphorylase (TMDPP), EC 2.4.2.2, 2.4.2.4
   phosphate + Thymidine <-> 2-Deoxy-D-ribose 1-phosphate + Thymine  (cytoplasm)
   Genes: BN3279_RS17300
   KEGG R01570; MetaNetX MNXR104887

13. P1,P4-Bis(5-nucleosyl)-tetraphosphate nucleotidohydrolase (UP4GH), EC 3.6.1.17
   H2O + P1,P4-Bis(5-uridyl) tetraphosphate; UppppU <-> 2 H+ + UMP + UTP  (cytoplasm)
   Genes: BN3279_RS15715
   MetaNetX MNXR73713

14. 5-Nucleotidase (UMP) (NTD2), EC 3.1.3.5
   H2O + UMP -> phosphate + Uridine  (cytoplasm)
   Genes: BN3279_RS14595
   Rhea 29362; KEGG R00963; MetaNetX MNXR102032